# Purine metabolism - Novosphingobium aeonii I1
KEGG pathway naeo00230
Organism: Novosphingobium aeonii I1 (Prokaryotes > Bacteria > Alphaproteobacteria > Sphingomonadales)
Genes are placed on KEGG's reference pathway by orthology. The organism may not use every step.
Only part of this genome's gene assignments is listed here.
Class: Metabolism > Nucleotide metabolism

[Reactions]
- 5'-Phosphoribosyl-N-formylglycinamide => 2-(Formamido)-N1-(5'-phosphoribosyl)acetamidine. ATP + 5'-Phosphoribosyl-N-formylglycinamide + L-Glutamine + H2O <=> ADP + Orthophosphate + 2-(Formamido)-N1-(5'-phosphoribosyl)acetamidine + L-Glutamate (R04463, EC 6.3.5.3). Catalysed by phosphoribosylformylglycinamidine synthase subunit PurL: purL (ACLIMP_10425).
- 2-(Formamido)-N1-(5'-phosphoribosyl)acetamidine => Aminoimidazole ribotide. ATP + 2-(Formamido)-N1-(5'-phosphoribosyl)acetamidine <=> ADP + Orthophosphate + Aminoimidazole ribotide (R04208, EC 6.3.3.1). Catalysed by phosphoribosylformylglycinamidine cyclo-ligase: purM (ACLIMP_08860).
- Hypoxanthine => Xanthine. Hypoxanthine + NAD+ + H2O <=> Xanthine + NADH + H+ (R01768, EC 1.17.1.4). Catalysed by xanthine dehydrogenase YagR molybdenum-binding subunit: paoC (ACLIMP_00505); xanthine dehydrogenase YagT iron-sulfur-binding subunit: paoA (ACLIMP_00515).
- Xanthine => Urate. Xanthine + NAD+ + H2O <=> Urate + NADH + H+ (R02103, EC 1.17.1.4). Catalysed by xanthine dehydrogenase YagR molybdenum-binding subunit: paoC; xanthine dehydrogenase YagT iron-sulfur-binding subunit: paoA.
- Urea => HCO3- + Ammonia. Urea + 2 H2O <=> HCO3- + 2 Ammonia (R13420, EC 3.5.1.5). Catalysed by urease subunit alpha: ureC (ACLIMP_17300).
- ATP => AMP. ATP + H2O <=> AMP + Diphosphate (R00087, EC 3.6.1.9). Catalysed by nucleoside triphosphate diphosphatase: mazG (ACLIMP_11300).
- GTP => GMP. GTP + H2O <=> GMP + Diphosphate (R00426, EC 3.6.1.9). Catalysed by nucleoside triphosphate diphosphatase: mazG.
- ITP => IMP. ITP + H2O <=> IMP + Diphosphate (R00720, EC 3.6.1.66, 3.6.1.8). Catalysed by nucleoside triphosphate diphosphatase: mazG.
- Sulfate => Adenylyl sulfate. ATP + Sulfate <=> Diphosphate + Adenylyl sulfate (R00529, EC 2.7.7.4). Catalysed by sulfate adenylyltransferase subunit 2: cysD (ACLIMP_09555).

[Modules complete in this genome]
- De novo purine biosynthesis, PRPP + glutamine => IMP (M00048)
